Organism: Arenaria interpres. Proteins placed by automatic annotation (unreviewed entries).

Member: N-acylneuraminate cytidylyltransferase (EC 2.7.7.43). Genes: Cmas (AREINT_R05561, A0A7L0I823)
  an N-acylneuraminate + CTP = a CMP-N-acyl-beta-neuraminate + diphosphate [RHEA:11344]

Pathway: N-acetylneuraminate metabolism (amino-sugar metabolism) in Arenaria interpres.
